# Arginine biosynthesis - Cariama cristata (Red-legged seriema)
KEGG pathway ccri00220
Organism: Cariama cristata (Red-legged seriema) (Eukaryotes > Animals > Birds > Cariamiformes)
The steps and any description are KEGG's general ones. This genome's genes are matched to them by orthology.
Class: Metabolism > Amino acid metabolism

Urea cycle (module M00029, partly present):
1) Ammonia => Carbamoyl phosphate. 2 ATP + Ammonia + CO2 + H2O <=> 2 ADP + Orthophosphate + Carbamoyl phosphate (R00149, EC 6.3.4.16). Catalysed by carbamoyl-phosphate synthase (ammonia): CPS1 (104161143).
2) Carbamoyl phosphate + L-Ornithine => L-Citrulline. Carbamoyl phosphate + L-Ornithine <=> Orthophosphate + L-Citrulline (R01398, EC 2.1.3.3). Catalysed by ornithine carbamoyltransferase: OTC (104167795).
3) L-Citrulline + L-Aspartate => N-(L-Arginino)succinate. Reaction R01954. No gene is listed for this step.
4) N-(L-Arginino)succinate => L-Arginine + Fumarate. Reaction R01086. No gene is listed for this step.
5) L-Arginine => L-Ornithine + Urea. L-Arginine + H2O <=> L-Ornithine + Urea (R00551, EC 3.5.3.1). Catalysed by arginase: ARG2 (104166954).

Further reactions:
- Ammonia => L-Glutamine. ATP + L-Glutamate + Ammonia <=> ADP + Orthophosphate + L-Glutamine (R00253, EC 6.3.1.2). Catalysed by glutamine synthetase: GLUL (104155434), 104159249.
- N-Acetylornithine => L-Ornithine. N-Acetylornithine + H2O <=> Acetate + L-Ornithine (R00669, EC 3.5.1.14). Catalysed by aminoacylase: ACY1 (104159570).
- L-Glutamate <=> Ammonia. L-Glutamate + NAD+ + H2O <=> 2-Oxoglutarate + Ammonia + NADH + H+ (R00243, EC 1.4.1.3). Catalysed by glutamate dehydrogenase (NAD(P)+): 104165986.
- L-Glutamate <=> Ammonia. L-Glutamate + NADP+ + H2O <=> 2-Oxoglutarate + Ammonia + NADPH + H+ (R00248, EC 1.4.1.3). Catalysed by glutamate dehydrogenase (NAD(P)+): 104165986.
- L-Arginine <=> L-Citrulline. 2 L-Arginine + 4 Oxygen + 3 NADPH + 3 H+ <=> 2 Nitric oxide + 2 L-Citrulline + 3 NADP+ + 4 H2O (R00557, EC 1.14.13.39). Catalysed by nitric-oxide synthase, brain: NOS1 (104160807); nitric-oxide synthase, inducible: NOS2 (104166875).
- 2-Oxoglutarate => L-Glutamate. L-Alanine + 2-Oxoglutarate <=> Pyruvate + L-Glutamate (R00258, EC 2.6.1.2). Catalysed by alanine transaminase: 104155570.
- 2-Oxoglutarate => L-Glutamate. L-Aspartate + 2-Oxoglutarate <=> Oxaloacetate + L-Glutamate (R00355, EC 2.6.1.1). Catalysed by aspartate aminotransferase, cytoplasmic: GOT1 (104167961); aspartate aminotransferase, mitochondrial: GOT2 (104155560).
